CDP-diacylglycerol biosynthesis in Burkholderia diffusa

Class: Phospholipid metabolism. Proteins placed by automatic annotation (unreviewed entries).

Sub-pathway: CDP-diacylglycerol from sn-glycerol 3-phosphate
Step 3 of 3: phosphatidate cytidylyltransferase (EC 2.7.7.41). Genes: BDI24065_05894 (A0A6P2QEW0)
  a 1,2-diacyl-sn-glycero-3-phosphate + CTP + H(+) = a CDP-1,2-diacyl-sn-glycerol + diphosphate [RHEA:16229]
